Ergosterol biosynthesis in Pichia inconspicua

Class: Steroid metabolism. Proteins placed by automatic annotation (unreviewed entries).

Sub-pathway: ergosterol from zymosterol
Step 1 of 5: sterol 24-C-methyltransferase (EC 2.1.1.41). Genes: CANINC_004413 (A0A4T0WW78)
  zymosterol + S-adenosyl-L-methionine = fecosterol + S-adenosyl-L-homocysteine + H(+) [RHEA:21128]

Not placed at a step:
Other members. Genes: CANINC_004944 (A0A4T0WUJ8)
